# Novobiocin biosynthesis - Desulfobacter hydrogenophilus
KEGG pathway dhg00401
Organism: Desulfobacter hydrogenophilus (Prokaryotes > Bacteria > Thermodesulfobacteriota > Desulfobacter)
Genes are placed on KEGG's reference pathway by orthology. The organism may not use every step.
Only part of this genome's gene assignments is listed here.
Class: Metabolism > Biosynthesis of other secondary metabolites

Reactions
L-Tyrosine <=> 3-(4-Hydroxyphenyl)pyruvate. L-Tyrosine + 2-Oxoglutarate <=> 3-(4-Hydroxyphenyl)pyruvate + L-Glutamate (R00734, EC 2.6.1.1, 2.6.1.9). Catalysed by histidinol-phosphate aminotransferase: EYB58_16625; aspartate aminotransferase: EYB58_04665.
Prephenate => 3-(4-Hydroxyphenyl)pyruvate. Prephenate + NAD+ <=> 3-(4-Hydroxyphenyl)pyruvate + CO2 + NADH + H+ (R01728, EC 1.3.1.12). Catalysed by chorismate mutase / prephenate dehydrogenase: tyrA (EYB58_01310).
